Glycosphingolipid biosynthesis - lacto and neolacto series - Populus trichocarpa (black cottonwood)
KEGG pathway pop00601
Organism: Populus trichocarpa (black cottonwood) (Eukaryotes > Plants > Eudicots > Willow family)
The steps and any description are KEGG's general ones. This genome's genes are matched to them by orthology.
Class: Metabolism > Glycan biosynthesis and metabolism

Reactions:
  Paragloboside => IV4Gala-nLc4-Cer. UDP-D-galactose + Paragloboside <=> UDP + IV4Gala-nLc4-Cer (R11375, EC 2.4.1.228). Catalysed by lactosylceramide 4-alpha-galactosyltransferase: 7485449, 7487351, 7487465, 7494355.
